A KEGG organism pathway
Organism: Ornithinimicrobium faecis (Prokaryotes > Bacteria > Actinomycetota > Ornithinimicrobium)
Projected from a reference pathway through KEGG orthologs, so not all of it need apply to this organism.

Reaction sequence 1:
1) Acetyl-CoA + Oxaloacetate <=> Citrate. Citrate + CoA <=> Acetyl-CoA + H2O + Oxaloacetate (R00351, EC 2.3.3.1). Catalysed by citrate synthase: NF556_05035, NF556_13180, NF556_13185.
2) Citrate <=> cis-Aconitate. Citrate <=> cis-Aconitate + H2O (R01325, EC 4.2.1.3). Catalysed by aconitate hydratase A / 2-methylisocitrate dehydratase: NF556_09035.
3) cis-Aconitate <=> Isocitrate. Isocitrate <=> cis-Aconitate + H2O (R01900, EC 4.2.1.3). Catalysed by aconitate hydratase A / 2-methylisocitrate dehydratase: NF556_09035.
4) Isocitrate => Glyoxylate. Isocitrate <=> Succinate + Glyoxylate (R00479, EC 4.1.3.1). Catalysed by isocitrate/methylisocitrate lyase: aceA (NF556_17595).
5) Acetyl-CoA + Glyoxylate <=> (S)-Malate. (S)-Malate + CoA <=> Acetyl-CoA + H2O + Glyoxylate (R00472, EC 2.3.3.9). Catalysed by malate synthase: aceB (NF556_03200), aceB (NF556_17590).
6) (S)-Malate <=> Oxaloacetate. (S)-Malate + NAD+ <=> Oxaloacetate + NADH + H+ (R00342, EC 1.1.1.37). Catalysed by malate dehydrogenase: NF556_14305.

Reaction sequence 2:
1) Propanoyl-CoA => (S)-Methylmalonyl-CoA. ATP + Propanoyl-CoA + HCO3- <=> ADP + Orthophosphate + (S)-Methylmalonyl-CoA (R01859, EC 6.4.1.3). Catalysed by acetyl-CoA/propionyl-CoA/long-chain acyl-CoA carboxylase, biotin carboxylase, biotin carboxyl carrier protein: NF556_05390; propionyl-CoA/long-chain acyl-CoA carboxylase carboxyl transferase subunit: NF556_05585; acyl-CoA carboxylase epsilon subunit: NF556_05580.
2) (S)-Methylmalonyl-CoA => (R)-Methylmalonyl-CoA. (R)-Methylmalonyl-CoA <=> (S)-Methylmalonyl-CoA (R02765, EC 5.1.99.1). Catalysed by methylmalonyl-CoA/ethylmalonyl-CoA epimerase: mce (NF556_17220).
3) (R)-Methylmalonyl-CoA <=> Succinyl-CoA (R00833, EC 5.4.99.2). Catalysed by methylmalonyl-CoA mutase: NF556_05640, scpA (NF556_05645); methylmalonyl-CoA mutase, N-terminal domain: NF556_15215.

Further reactions:
  Acetyl-CoA => Acetoacetyl-CoA. 2 Acetyl-CoA <=> CoA + Acetoacetyl-CoA (R00238, EC 2.3.1.9). Catalysed by acetyl-CoA C-acetyltransferase: NF556_02275, NF556_04250, NF556_06565, NF556_07020, NF556_17210, NF556_17710.
  Acetoacetyl-CoA => (R)-3-Hydroxybutanoyl-CoA. (R)-3-Hydroxybutanoyl-CoA + NADP+ <=> Acetoacetyl-CoA + NADPH + H+ (R01977, EC 1.1.1.36). Catalysed by acetoacetyl-CoA reductase: NF556_07325.
  (2S)-Ethylmalonyl-CoA <=> (2R)-Ethylmalonyl-CoA (R09979, EC 5.1.99.1). Catalysed by methylmalonyl-CoA/ethylmalonyl-CoA epimerase: mce.
  Glycolate + Oxygen <=> Glyoxylate + Hydrogen peroxide (R00475, EC 1.1.3.15). Catalysed by glycolate dehydrogenase FAD-linked subunit: NF556_15065, NF556_18870.
  Hydrogen peroxide => Oxygen. 2 Hydrogen peroxide <=> Oxygen + 2 H2O (R00009, EC 1.11.1.6). Catalysed by catalase: NF556_02635.
  Glyoxylate + L-Glutamate => 2-Oxoglutarate + Glycine. Glycine + 2-Oxoglutarate <=> Glyoxylate + L-Glutamate (R00372, EC 2.6.1.-). Catalysed by 2-aminoadipate transaminase: NF556_14965.
  Glyoxylate => Glycine. L-Alanine + Glyoxylate <=> Pyruvate + Glycine (R00369, EC 2.6.1.-). Catalysed by 2-aminoadipate transaminase: NF556_14965.
  Glycine => L-Serine. 5,10-Methylenetetrahydrofolate + Glycine + H2O <=> Tetrahydrofolate + L-Serine (R00945, EC 2.1.2.1). Catalysed by glycine hydroxymethyltransferase: NF556_17335.
  Glycine => Ammonia. Glycine + Tetrahydrofolate + NAD+ <=> 5,10-Methylenetetrahydrofolate + Ammonia + CO2 + NADH + H+ (R01221, EC 1.4.1.27). Catalysed by glycine cleavage system P protein (glycine dehydrogenase): gcvP (NF556_10570); dihydrolipoyl dehydrogenase: lpdA (NF556_02620), lpdA (NF556_08255); glycine cleavage system T protein (aminomethyltransferase): gcvT (NF556_08275); glycine cleavage system H protein: gcvH (NF556_10545).
  Formate <=> CO2. Formate + NAD+ <=> H+ + CO2 + NADH (R00519, EC 1.17.1.9). Catalysed by formate dehydrogenase major subunit: NF556_09180.
  2-Oxoglutarate + Glyoxylate => 2-Hydroxy-3-oxoadipate. 2-Hydroxy-3-oxoadipate + CO2 <=> 2-Oxoglutarate + Glyoxylate (R00474, EC 2.2.1.5). Catalysed by multifunctional 2-oxoglutarate metabolism enzyme: NF556_17425.
  Glycolate => Glyoxylate. Glycolate + Acceptor <=> Glyoxylate + Reduced acceptor (R00476, EC 1.1.99.14). Catalysed by glycolate dehydrogenase FAD-linked subunit: NF556_15065, NF556_18870.
  L-Glutamate => L-Glutamine. ATP + L-Glutamate + Ammonia <=> ADP + Orthophosphate + L-Glutamine (R00253, EC 6.3.1.2). Catalysed by glutamine synthetase: glnA (NF556_08115), NF556_12185, NF556_15825.
  Hydroxypyruvate <=> 2-Hydroxy-3-oxopropanoate (R01394, EC 5.3.1.22). Catalysed by hydroxypyruvate isomerase: NF556_16365.
  D-Glycerate => 2-Phospho-D-glycerate. D-Glycerate + ATP <=> 2-Phospho-D-glycerate + ADP (R08572, EC 2.7.1.165). Catalysed by glycerate 2-kinase: NF556_08285, NF556_08375.
  Acetate => Acetyl-CoA. ATP + Acetate + CoA <=> AMP + Diphosphate + Acetyl-CoA (R00235, EC 6.2.1.1). Catalysed by acetyl-CoA synthetase: NF556_05845, NF556_16595, acs (NF556_18905).
  4-Hydroxy-2-oxoglutarate <=> Pyruvate + Glyoxylate (R00470, EC 4.1.3.42). Catalysed by 2-dehydro-3-deoxyphosphogluconate aldolase / (4S)-4-hydroxy-2-oxoglutarate aldolase: eda (NF556_02150).
  N-Formylderivatives => Formate. 10-Formyltetrahydrofolate + H2O <=> Formate + Tetrahydrofolate (R00944, EC 3.5.1.10). Catalysed by formyltetrahydrofolate deformylase: purU (NF556_01610), purU (NF556_20895).
  meso-Tartaric acid <=> 2-Hydroxy-3-oxosuccinate. meso-Tartaric acid + NAD+ <=> 2-Hydroxy-3-oxosuccinate + NADH + H+ (R02545, EC 1.1.1.93). Catalysed by tartrate dehydrogenase/decarboxylase / D-malate dehydrogenase: NF556_01175.
  (R,R)-Tartaric acid <=> 2-Hydroxy-3-oxosuccinate. (R,R)-Tartaric acid + NAD+ <=> 2-Hydroxy-3-oxosuccinate + NADH + H+ (R06180, EC 1.1.1.93). Catalysed by tartrate dehydrogenase/decarboxylase / D-malate dehydrogenase: NF556_01175.

Name of this pathway: Glyoxylate and dicarboxylate metabolism - Ornithinimicrobium faecis
KEGG pathway ofa00630
Class: Metabolism > Carbohydrate metabolism

Modules complete in this genome:
  Glyoxylate cycle (M00012)
  Propanoyl-CoA metabolism, propanoyl-CoA => succinyl-CoA (M00741)
  Glycine cleavage system (M00621)
